Malonyl-CoA biosynthesis in Trichoderma citrinoviride

Class: Lipid metabolism. Proteins placed by automatic annotation (unreviewed entries).

Sub-pathway: malonyl-CoA from acetyl-CoA
Step 1 of 1: biotin carboxylase (EC 6.3.4.14); acetyl-CoA carboxylase (EC 6.4.1.2). Genes: BBK36DRAFT_1118801 (A0A2T4B9Y6)
  N(6)-biotinyl-L-lysyl-[protein] + hydrogencarbonate + ATP = N(6)-carboxybiotinyl-L-lysyl-[protein] + ADP + phosphate + H(+) [RHEA:13501]
  hydrogencarbonate + acetyl-CoA + ATP = malonyl-CoA + ADP + phosphate + H(+) [RHEA:11308]
